MapMan bin: Secondary metabolism > terpenoids > isoprenyl diphosphate biosynthesis > farnesyl diphosphate synthase
Species: Amborella trichopoda
Database: MapMan bin assignment (PLAZA 5.0)
Identifier: 9.1.3.2
Parent bin: Secondary metabolism > terpenoids > isoprenyl diphosphate biosynthesis

Genes assigned to this bin (1):
- ATR0751G035
